Organism: Oryza sativa ssp. japonica
Source: MapMan bin assignment (PLAZA 5.0)

Genes assigned to this bin (8):
LOC112935991, LOC4325175, LOC4325495, LOC4330590, LOC4333994, LOC4339282, LOC4340281, LOC4344109

MapMan bin: RNA biosynthesis > transcriptional regulation > transcription factor (BSD)
Identifier: 15.5.33
Parent bin: RNA biosynthesis > transcriptional regulation
